Organism: Rattus norvegicus (translated from human by orthology)
Evidence: text mining, prediction, high-throughput screens or automatic expansion of pathway diagrams; not curated as such by hand

Text-mined or predicted regulation:
- Transcription factors without a cited paper, each regulates transcription of [this gene product]: A0A8I5ZMQ8, A6IHU9, Egr1, Esr1, Ets1, Fos, Foxa1, Foxp1, Hnf4a, Mitf, Tfap2c [PAZAR, DoRothEA confidence D]; A6IQQ6, Foxj2, Six5, Tead2, Zc3h8 [ReMap, DoRothEA confidence D]; E2f4 [ARACNe-GTEx, PAZAR, DoRothEA confidence D]

Target: Nsfl1c
Identifier: A0A8I6GA62